Organism: Planococcus koreensis. Proteins placed by automatic annotation (unreviewed entries).

Member: acyl phosphate:glycerol-3-phosphate acyltransferase (EC 2.3.1.275). Genes: plsY (HNQ44_001038, A0A7W8CSM4), plsY (HNQ44_000976, A0A7W8CST2), plsY (HNQ44_002603, A0A7W8CT41)
  an acyl phosphate + sn-glycerol 3-phosphate = a 1-acyl-sn-glycero-3-phosphate + phosphate [RHEA:34075]
Member: phosphate acyltransferase (EC 2.3.1.274). Genes: plsX (HNQ44_000356, A0A7W8CQD4)
  a fatty acyl-[ACP] + phosphate = an acyl phosphate + holo-[ACP] [RHEA:42292]

Pathway: phospholipid metabolism (lipid metabolism) in Planococcus koreensis.
